D-ribose degradation in Sinocyclocheilus rhinocerous

Class: Carbohydrate metabolism. Proteins placed by automatic annotation (unreviewed entries).

Sub-pathway: D-ribose 5-phosphate from beta-D-ribopyranose
Step 2 of 2: ribokinase (EC 2.7.1.15). Genes: rbks (A0A673FZG4), RBKS (A0A673I4S5)
  D-ribose + ATP = D-ribose 5-phosphate + ADP + H(+) [RHEA:13697]
